Lipoprotein biosynthesis (diacylglyceryl transfer) in Amphritea japonica ATCC BAA-1530

Class: Protein modification. Proteins placed by automatic annotation (unreviewed entries).

Member: phosphatidylglycerol--prolipoprotein diacylglyceryl transferase (EC 2.5.1.145). Genes: lgt (AMJAP_3220, A0A7R6STZ3)
  L-cysteinyl-[prolipoprotein] + a 1,2-diacyl-sn-glycero-3-phospho-(1'-sn-glycerol) = an S-1,2-diacyl-sn-glyceryl-L-cysteinyl-[prolipoprotein] + sn-glycerol 1-phosphate + H(+) [RHEA:56712]
